Organism: Friedmanniella luteola. Proteins placed by automatic annotation (unreviewed entries).

Sub-pathway: pyridoxal 5'-phosphate from pyridoxine 5'-phosphate
Step 1 of 1: pyridoxal 5'-phosphate synthase (EC 1.4.3.5). Genes: pdxH (SAMN04488543_0627, A0A1H1MFE1)
  pyridoxine 5'-phosphate + O2 = pyridoxal 5'-phosphate + H2O2 [RHEA:15149]
  pyridoxamine 5'-phosphate + O2 + H2O = pyridoxal 5'-phosphate + H2O2 + NH4(+) [RHEA:15817]

Pathway: pyridoxal 5'-phosphate salvage (cofactor metabolism) in Friedmanniella luteola.
